One subsystem of EMBL GEMs Polaribacter dokdonensis DSW 5, a genome-scale metabolic model of Polaribacter dokdonensis DSW 5: 3 reactions and 3 genes.
The model file names no subsystems; reactions are grouped by the subsystem or pathway that their identifiers have in BiGG, VMH, KEGG or MetaCyc, so a group may be only a fragment of its pathway.

1. Adenylate kinase (Inorganic triphosphate), EC 2.7.4.3
   AMP + Inorganic triphosphate ⇌ ADP + Diphosphate  (cytosol)
   Genes: WP_074613533.1

2. CTP synthase  NH3, EC 6.3.4.2
   ATP + Ammonium + UTP → ADP + CTP + 2 H+ + Phosphate  (cytosol)
   Genes: WP_053972999.1

3. 5-Methylcytosine aminohydrolase, EC 3.5.4.1
   H+ + H2O + 5-Methylcytosine ⇌ Ammonium + Thymine  (cytosol)
   Genes: WP_053974191.1

Genes: WP_074613533.1, WP_053972999.1, WP_053974191.1

Subsystem: Nucleotide Metabolism